Organism: Acidovorax kalamii. Proteins placed by automatic annotation (unreviewed entries).

Sub-pathway: phosphatidylglycerol from CDP-diacylglycerol
Step 2 of 2: phosphatidylglycerophosphatase (EC 3.1.3.27). Genes: CBY09_15120 (A0A235EKH3)
  a 1,2-diacyl-sn-glycero-3-phospho-(1'-sn-glycero-3'-phosphate) + H2O = a 1,2-diacyl-sn-glycero-3-phospho-(1'-sn-glycerol) + phosphate [RHEA:33751]

Pathway: phosphatidylglycerol biosynthesis (phospholipid metabolism) in Acidovorax kalamii.
